EMBL GEMs Myxococcus xanthus DK 1622: genome-scale metabolic model of Myxococcus xanthus DK 1622
Built automatically with CarveMe from the RefSeq genome (Machado et al. 2018, PMID 30192979).

The model has 1728 reactions, 1213 metabolites and 901 genes. Metabolites by compartment: cytosol 842, periplasm 214, extracellular space 157.
The model file names no subsystems; reactions are grouped by the subsystem or pathway that their identifiers have in BiGG, VMH, KEGG or MetaCyc, so a group may be only a fragment of its pathway.

Subsystems (reactions, genes):
- Exchange and demand reactions: 159, 0
- Glycerophospholipid metabolism: 152, 30
- Transport, Inner Membrane: 131, 52
- Cofactor and Prosthetic Group Biosynthesis: 127, 122
- Cell Envelope Biosynthesis: 111, 50
- Nucleotide Salvage Pathway: 108, 63
- Transport, Outer Membrane Porin: 81, 5
- Alternate Carbon Metabolism: 81, 79
- Transport: 58, 48
- Membrane Lipid Metabolism: 51, 40
- Inorganic Ion Transport and Metabolism: 39, 36
- Arginine and proline metabolism: 36, 34
- Murein Recycling: 29, 24
- Transport, extracellular: 29, 20
- Reactions with no subsystem: 28, 24
- Transport, Outer Membrane: 25, 5
- Purine and Pyrimidine Biosynthesis: 24, 25
- Glycolysis / Gluconeogenesis: 23, 31
- Methionine Metabolism: 21, 16
- Membrane Metabolism: 19, 7
- Tyrosine, Tryptophan, and Phenylalanine Metabolism: 18, 29
- Histidine metabolism: 16, 16
- Cysteine Metabolism: 15, 25
- Valine, leucine, and isoleucine metabolism: 12, 8
- Murein Biosynthesis: 12, 8
- Citric Acid Cycle: 11, 16
- Pyruvate metabolism: 11, 13
- Threonine and Lysine Metabolism: 11, 19
- Pentose phosphate pathway: 11, 9
- Amino acids and related molecules: 11, 9
- Lipopolysaccharide Biosynthesis / Recycling: 11, 10
- Oxidative Phosphorylation: 10, 13
- Glycine and Serine Metabolism: 9, 14
- Carbohydrates and related molecules: 8, 7
- Nucleotides and nucleic acids: 7, 4
- Aromatic Compounds Degradation, B Ketoadipate pathway: 7, 5
- Lipids: 7, 7
- Vitamins and Cofactor Biosynthesis: 7, 5
- Tyrosine metabolism: 6, 4
- Alanine and Aspartate Metabolism: 6, 11
- Lysine metabolism: 6, 5
- Energy Metabolism: 6, 6
- Fatty acid activation: 6, 7
- Folate Metabolism: 6, 6
- Nitrogen metabolism: 6, 5
- Anaplerotic Reactions: 6, 8
- 4 hydroxyphenylacetate catabolism: 5, 4
- Aromatic Compounds Degradation, Toluene Pathway: 5, 3
- Sulfur metabolism: 5, 6
- Pyrimidine metabolism: 5, 4
- Valine, leucine and isoleucine degradation: 5, 5
- Nucleotide Metabolism: 4, 4
- Methylglyoxal Metabolism: 4, 7
- Fatty Acid Metabolism: 4, 1
- Central Metabolism: 4, 7
- Glutamate metabolism: 4, 5
- Glyoxylate and dicarboxylate metabolism: 4, 7
- Aromatic Acid Breakdown: 3, 2
- Fatty Acid Degradation: 3, 8
- Propanoate metabolism: 3, 6
- TCA cycle: 3, 4
- Glycerolipid metabolism: 3, 7
- Aromatic Compound degradation: 3, 1
- Membrane bioenergetics: 3, 1
- Sterol Biosynthesis: 3, 2
- Fructose and mannose metabolism: 3, 3
- Mannan Metabolism: 3, 1
- Glycine, serine, alanine, and threonine metabolism: 3, 2
- Fatty acid synthesis: 3, 2
- NAD Metabolism: 3, 3
- Nucleotides: 2, 3
- Amino Acid Metabolism: 2, 2
- Alternate Carbon and Nitrogen source, Amines and Polyamines Metabolism: 2, 2
- Other Amino Acid Metabolism: 2, 2
- Purine metabolism: 2, 2
- Riboflavin metabolism: 2, 3
- Polyprenyl Metabolism: 2, 1
- Galactose metabolism: 2, 0
- Glyoxylate Metabolism: 2, 2
- Putative Transporters: 2, 0
- Biomass and maintenance functions: 2, 3
- Gluconeogenesis: 2, 1
- Respiration: 2, 2
- Pentose and glucuronate interconversions: 2, 2
- Ubiquinone and other terpenoid-quinone biosynthesis: 1, 1
- Benzoate degradation: 1, 1
- Urea cycle and metabolism of amino groups: 1, 2
- Aminosugars metabolism: 1, 0
- Coenzymes and prosthetic groups: 1, 1
- Purine metabolism (De novo): 1, 2
- Redox Metabolism: 1, 3
- Glycine, serine and threonine metabolism: 1, 2
- Cellulose Metabolism: 1, 0
- Transport, ABC system: 1, 0
- UTP/CTP de novo Synthesis: 1, 1
- Methane metabolism: 1, 2
- Wood Ljungadhl Pathway: 1, 1
- Glycolysis: 1, 2
- Calvin cycle/Pentose phosphate pathway: 1, 1
- Glutathione metabolism: 1, 2
- Butanoate metabolism: 1, 3
- Terpenoid backbone biosynthesis: 1, 1
- Citrate cycle (TCA cycle): 1, 1
- Fatty acid elongation: 1, 2
- Channel-type facilitator: 1, 6
- Laminarine Metabolism: 1, 1
- Starch and sucrose metabolism: 1, 1
- Photosynthesis: 1, 1
- Inositol phosphate metabolism: 1, 1
- 1 2 Propanediol Catabolism: 1, 1
- Inositol Metabolism: 1, 1
- Respiratory chain: 1, 0
- Nicotinate and nicotinamide metabolism: 1, 1
- Other: 1, 0
- Vitamin B6 metabolism: 1, 2
- Pyridoxine Metabolism: 1, 1
- Alternate Carbon source: 1, 0
- Secondary transporters: 1, 0
- Phosphate and sulfur: 1, 2
- Cofactor and Prosthetic Group Metabolism: 1, 5
- ATP-driven transport: 1, 5
- Tryptophan metabolism: 1, 3

Biomass reaction Biomass reaction: 0.000215957 10-Formyltetrahydrofolate + 0.497466 L-Alanine + 0.000215957 S-Adenosyl-L-methionine + 0.286451 L-Arginine + 0.233442 L-Asparagine + 0.233442 L-Aspartate + 52.4155 ATP + 0.00504062 Calcium + 0.00504062 Chloride + 0.000557809 Coenzyme A + 9.68419e-05 Co2+ + 0.129292 CTP + 0.000686609 Cu2+ + 0.0886878 L-Cysteine + 0.0253397 DATP + 0.0261638 DCTP + 0.0261638 DGTP + 0.0253397 DTTP + 0.000215957 Flavin adenine dinucleotide oxidized + 0.00650293 Fe2+ + 0.00756142 Fe3+ + 0.254849 L-Glutamine + 0.254849 L-Glutamate + 0.59329 Glycine + 0.208303 GTP + 47.0666 H2O + 0.0917461 L-Histidine + 0.281354 L-Isoleucine + 0.189029 Potassium + 0.436303 L-Leucine + 0.332324 L-Lysine + 0.148832 L-Methionine + 0.00840103 Magnesium + 0.000215957 5,10-Methylenetetrahydrofolate + 0.000669178 Mn2+ + 9.68419e-05 Menaquinol 8 + 0.00177318 Nicotinamide adenine dinucleotide + 0.000432883 Nicotinamide adenine dinucleotide phosphate + 0.179414 L-Phenylalanine + 0.214074 L-Proline + 0.000215957 Pyridoxal 5'-phosphate + 0.000215957 Riboflavin + 0.208977 L-Serine + 0.004201 Sulfate + 0.000215957 5,6,7,8-Tetrahydrofolate + 0.000215957 Thiamine diphosphate + 0.245675 L-Threonine + 0.0550478 L-Tryptophan + 0.133541 L-Tyrosine + 0.0968419 Undecaprenyl-diphospho-N-acetylmuramoyl-(N-acetylglucosamine)-L-ala-D-glu-meso-2,6-diaminopimeloyl-D-ala-D-ala + 0.139553 UTP + 0.409798 L-Valine + 0.000330231 Zinc => 52.2462 ADP + 52.2462 H+ + 52.242 Phosphate + 0.749462 Diphosphate